A KEGG organism pathway
Organism: Elizabethkingia ursingii (Prokaryotes > Bacteria > Bacteroidota > Elizabethkingia)
The steps and any description are KEGG's general ones. This genome's genes are matched to them by orthology.

Reaction sequence 1:
Step 1: L-Ornithine <=> L-Glutamate 5-semialdehyde. L-Ornithine + 2-Oxoglutarate <=> L-Glutamate 5-semialdehyde + L-Glutamate (R00667, EC 2.6.1.13). Catalysed by ornithine--oxo-acid transaminase: BBD34_10690.
Step 2: L-Glutamate 5-semialdehyde <=> (S)-1-Pyrroline-5-carboxylate. L-Glutamate 5-semialdehyde <=> (S)-1-Pyrroline-5-carboxylate + H2O (R03314). Non-enzymatic.
Step 3: (S)-1-Pyrroline-5-carboxylate <=> L-Proline. L-Proline + NAD+ <=> (S)-1-Pyrroline-5-carboxylate + NADH + H+ (R01248, EC 1.5.1.2). Catalysed by pyrroline-5-carboxylate reductase: BBD34_02420. Alternatively: L-Proline + NADP+ <=> (S)-1-Pyrroline-5-carboxylate + NADPH + H+ (R01251, EC 1.5.1.2). Catalysed by pyrroline-5-carboxylate reductase: BBD34_02420.
Step 4: L-Proline => (S)-1-Pyrroline-5-carboxylate. L-Proline + Quinone <=> (S)-1-Pyrroline-5-carboxylate + Hydroquinone (R01253, EC 1.5.5.2). Catalysed by proline dehydrogenase: BBD34_01210, BBD34_18815.

Reaction sequence 2 (genes listed for only part of it):
Step 1: L-Arginine => Agmatine. L-Arginine <=> Agmatine + CO2 (R00566, EC 4.1.1.19). Catalysed by arginine decarboxylase: BBD34_05805.
Step 2: Agmatine => Putrescine. Agmatine + H2O <=> Putrescine + Urea (R01157, EC 3.5.3.11). Catalysed by agmatinase: BBD34_05775.
Step 3: New starting compound: S-Adenosyl-L-methionine => S-Adenosylmethioninamine. Reaction R00178. No gene is listed for this step.
Step 4: S-Adenosylmethioninamine + Putrescine => Spermidine. Reaction R01920. No gene is listed for this step.

Further reactions:
L-Glutamate 5-semialdehyde => L-Glutamate. L-Glutamate 5-semialdehyde + NADP+ + H2O <=> L-Glutamate + NADPH + H+ (R13148, EC 1.2.1.88). Catalysed by 1-pyrroline-5-carboxylate dehydrogenase: BBD34_14225.
Agmatine => N-Carbamoylputrescine. Agmatine + H2O <=> N-Carbamoylputrescine + Ammonia (R01416, EC 3.5.3.12). Catalysed by agmatine deiminase: BBD34_17180, BBD34_17605.
L-Glutamate 5-semialdehyde => L-Glutamate. L-Glutamate 5-semialdehyde + NAD+ + H2O <=> L-Glutamate + NADH + H+ (R00245, EC 1.2.1.88). Catalysed by 1-pyrroline-5-carboxylate dehydrogenase: BBD34_14225.
(S)-1-Pyrroline-5-carboxylate => L-Glutamate. (S)-1-Pyrroline-5-carboxylate + NAD+ + 2 H2O <=> L-Glutamate + NADH + H+ (R00707, EC 1.2.1.88). Catalysed by 1-pyrroline-5-carboxylate dehydrogenase: BBD34_14225.
L-1-Pyrroline-3-hydroxy-5-carboxylate => Hydroxyproline. Hydroxyproline + NAD+ <=> L-1-Pyrroline-3-hydroxy-5-carboxylate + NADH + H+ (R03291, EC 1.5.1.2). Catalysed by pyrroline-5-carboxylate reductase: BBD34_02420.
L-1-Pyrroline-3-hydroxy-5-carboxylate => Hydroxyproline. Hydroxyproline + NADP+ <=> L-1-Pyrroline-3-hydroxy-5-carboxylate + NADPH + H+ (R03293, EC 1.5.1.2). Catalysed by pyrroline-5-carboxylate reductase: BBD34_02420.
L-4-Hydroxyglutamate semialdehyde => L-erythro-4-Hydroxyglutamate. L-erythro-4-Hydroxyglutamate + NADH + H+ <=> L-4-Hydroxyglutamate semialdehyde + NAD+ + H2O (R05051, EC 1.2.1.88). Catalysed by 1-pyrroline-5-carboxylate dehydrogenase: BBD34_14225.
L-erythro-4-Hydroxyglutamate => (4R)-4-Hydroxy-2-oxoglutarate. L-erythro-4-Hydroxyglutamate + 2-Oxoglutarate <=> (4R)-4-Hydroxy-2-oxoglutarate + L-Glutamate (R05052, EC 2.6.1.1). Catalysed by aspartate aminotransferase: BBD34_00465, BBD34_02240, BBD34_12415.
L-1-Pyrroline-3-hydroxy-5-carboxylate => L-erythro-4-Hydroxyglutamate. L-1-Pyrroline-3-hydroxy-5-carboxylate + NAD+ + 2 H2O <=> L-erythro-4-Hydroxyglutamate + NADH + H+ (R04444, EC 1.2.1.88). Catalysed by 1-pyrroline-5-carboxylate dehydrogenase: BBD34_14225.
L-1-Pyrroline-3-hydroxy-5-carboxylate => L-erythro-4-Hydroxyglutamate. L-1-Pyrroline-3-hydroxy-5-carboxylate + NADP+ + 2 H2O <=> L-erythro-4-Hydroxyglutamate + NADPH + H+ (R04445, EC 1.2.1.88). Catalysed by 1-pyrroline-5-carboxylate dehydrogenase: BBD34_14225.
Peptide => L-Proline. Peptide + H2O <=> L-Proline + Peptide (R00135, EC 3.4.11.5). Catalysed by proline iminopeptidase: BBD34_11805.

Compounds on the reference map, across all species:
Peptide; S-Adenosyl-L-methionine; Pyruvate; L-Glutamate; Glyoxylate; L-Arginine; L-Ornithine; Urea; Putrescine; L-Proline; Agmatine; Sarcosine; p-Coumaroyl-CoA; Creatine; Spermidine; 4-Aminobutanoate; Feruloyl-CoA; 5-Aminopentanoate; N-Carbamoylputrescine; L-Aspartate 4-semialdehyde; Nitric oxide; 4-Aminobutyraldehyde; Guanidinoacetate; Spermine; D-Proline; Creatinine; Homocarnosine; 1,3-Diaminopropane; 4-Guanidinobutanoate; N-Carbamoylsarcosine; 5-Amino-2-oxopentanoic acid; S-Adenosylmethioninamine; Hydroxyproline; L-Glutamate 5-semialdehyde; N-Acetyl-L-glutamate 5-semialdehyde; Nopaline; Phosphocreatine; N-Methylhydantoin; 4-Guanidinobutanal; N-Acetylputrescine; 4-Acetamidobutanoate; 4-Guanidinobutanamide; Phosphoguanidinoacetate; L-Glutamyl 5-phosphate; N2-Succinyl-L-arginine; Norspermidine; N2-Succinyl-L-ornithine; 1-Pyrroline-2-carboxylate; 5-Guanidino-2-oxopentanoate; (S)-1-Pyrroline-5-carboxylate; Octopine; L-1-Pyrroline-3-hydroxy-5-carboxylate; trans-3-Hydroxy-L-proline; N-Succinyl-L-glutamate; N-Succinyl-L-glutamate 5-semialdehyde; N(omega)-Hydroxyarginine; N4-Acetylaminobutanal; L-4-Hydroxyglutamate semialdehyde; L-Arginine phosphate; (4R)-4-Hydroxy-2-oxoglutarate; L-erythro-4-Hydroxyglutamate; Feruloylputrescine; gamma-L-Glutamylputrescine; gamma-Glutamyl-gamma-aminobutyraldehyde; 4-(L-gamma-Glutamylamino)butanoate; Carboxyspermidine; Carboxynorspermidine; p-Coumaroylputrescine; cis-3-Hydroxy-L-proline

This pathway is Arginine and proline metabolism - Elizabethkingia ursingii.
KEGG pathway ego00330
Class: Metabolism > Amino acid metabolism

Modules complete in this genome:
Proline degradation, proline => glutamate (M00970)
Proline metabolism (M00972)

Related pathways:
Citrate cycle (TCA cycle); Arginine biosynthesis; Alanine, aspartate and glutamate metabolism; Glycine, serine and threonine metabolism; Cysteine and methionine metabolism; Lysine degradation; beta-Alanine metabolism; D-Amino acid metabolism; Glutathione metabolism; Glyoxylate and dicarboxylate metabolism; Butanoate metabolism; Pantothenate and CoA biosynthesis
